Araha.1020s0004 targets
Arabidopsis halleri, PlantRegMap

Method: promoter motif matches that lie in conserved elements or pass the FunTFBS conservation filter

Targets with a functional binding site (FunTFBS) (17):
Araha.0650s0001, Araha.0971s0005, Araha.10499s0009, Araha.1159s0008, Araha.11756s0144, Araha.11756s0402, Araha.12053s0021, Araha.12691s0003, Araha.12824s0009, Araha.13178s0008, Araha.1433s0012, Araha.18108s0004, Araha.29161s0003, Araha.3105s0029, Araha.3305s0002, Araha.7505s0003, Araha.8413s0003

Targets with a motif in a conserved element (48):
Araha.2452s0002, Araha.3034s0039, Araha.3806s0007, Araha.6467s0003, Araha.29289s0003, Araha.29531s0008, Araha.13516s0011, Araha.3199s0027, Araha.1670s0001, Araha.11660s0001, Araha.8400s0001, Araha.2660s0002, Araha.4414s0009, Araha.6467s0002, Araha.1670s0002, Araha.4425s0018, Araha.7837s0007, Araha.11357s0008, Araha.14754s0001, Araha.5385s0001, Araha.6396s0007, Araha.4425s0019, Araha.2816s0001, Araha.1657s0013, Araha.9365s0001,
Araha.8335s0006, Araha.28944s0004, Araha.2310s0019, Araha.3644s0001, Araha.6872s0006, Araha.15294s0001, Araha.8902s0003, Araha.22556s0009, Araha.2991s0008, Araha.1138s0003, Araha.6257s0011, Araha.28944s0005, Araha.8400s0002, Araha.12215s0009, Araha.22795s0004, Araha.15627s0029, Araha.0361s0006, Araha.12215s0010, Araha.7517s0003, Araha.4414s0021, Araha.15627s0028, Araha.4285s0005, Araha.18637s0002
